Polypeptide chain elongation in Ruegeria profundi

Class: Protein biosynthesis. Proteins placed by automatic annotation (unreviewed entries).

Other members. Genes: efp (AVO44_02990, A0A0X3U2D9)
